Acetyl-CoA biosynthesis in Andreesenia angusta

Class: Metabolic intermediate biosynthesis. Proteins placed by automatic annotation (unreviewed entries).

Sub-pathway: acetyl-CoA from acetate
Step 1 of 2: acetate kinase (EC 2.7.2.1). Genes: ackA (EUAN_04480, A0A1S1V840)
  acetate + ATP = acetyl phosphate + ADP [RHEA:11352]
